Organism: Nocardioides mangrovicus. Proteins placed by automatic annotation (unreviewed entries).

Sub-pathway: chorismate from D-erythrose 4-phosphate and phosphoenolpyruvate
Step 1 of 7: 3-deoxy-7-phosphoheptulonate synthase (EC 2.5.1.54). Genes: D9V37_10090 (A0A3L8P0G6)
  D-erythrose 4-phosphate + phosphoenolpyruvate + H2O = 7-phospho-2-dehydro-3-deoxy-D-arabino-heptonate + phosphate [RHEA:14717]
Step 2 of 7: 3-dehydroquinate synthase (EC 4.2.3.4). Genes: aroB (D9V37_05645, A0A3L8P4V4)
  7-phospho-2-dehydro-3-deoxy-D-arabino-heptonate = 3-dehydroquinate + phosphate [RHEA:21968]
Step 3 of 7: 3-dehydroquinate dehydratase (EC 4.2.1.10). Genes: aroQ (D9V37_05650, A0A3L8P4I6), aroQ (D9V37_04695, A0A3L8P5D8)
  3-dehydroquinate = 3-dehydroshikimate + H2O [RHEA:21096]
Step 6 of 7: 3-phosphoshikimate 1-carboxyvinyltransferase (EC 2.5.1.19). Genes: aroA (D9V37_03435, A0A3L8P850)
  3-phosphoshikimate + phosphoenolpyruvate = 5-O-(1-carboxyvinyl)-3-phosphoshikimate + phosphate [RHEA:21256]
Step 7 of 7: chorismate synthase (EC 4.2.3.5). Genes: aroC (D9V37_05635, A0A3L8P4Z8)
  5-O-(1-carboxyvinyl)-3-phosphoshikimate = chorismate + phosphate [RHEA:21020]

Pathway: chorismate biosynthesis (metabolic intermediate biosynthesis) in Nocardioides mangrovicus.
